Purine nucleoside salvage in Mesorhizobium atlanticum

Class: Purine metabolism. Proteins placed by automatic annotation (unreviewed entries).

Other members. Genes: DPM35_06240 (A0A330GUK6)
